Organism: Selaginella moellendorffii
Source: MapMan bin assignment (PLAZA 5.0)

Genes assigned to this bin (2):
- SMO118G0252
- SMO012G0030

MapMan bin: Solute transport > carrier-mediated transport > maltose transporter (MEX)
Identifier: 24.2.14
Parent bin: Solute transport > carrier-mediated transport
